MapMan bin: Amino acid metabolism > biosynthesis > aspartate family > aspartate-derived amino acids > bifunctional homoserine dehydrogenase and aspartate kinase
Species: Galdieria sulphuraria
Database: MapMan bin assignment (Mercator4 X4, Ensembl Plants 39)
Identifier: 4.1.2.2.4
Parent bin: Amino acid metabolism > biosynthesis > aspartate family > aspartate-derived amino acids

Genes assigned to this bin (1):
- Gasu_45520 (bifunctional aspartate kinase/homoserine dehydrogenase 1)
